UDP-N-acetyl-alpha-D-glucosamine biosynthesis in Paraburkholderia sediminicola

Class: Nucleotide-sugar biosynthesis. Proteins placed by automatic annotation (unreviewed entries).

Sub-pathway: UDP-N-acetyl-alpha-D-glucosamine from N-acetyl-alpha-D-glucosamine 1-phosphate
Step 1 of 1: UDP-N-acetylglucosamine diphosphorylase (EC 2.7.7.23); glucosamine-1-phosphate N-acetyltransferase (EC 2.3.1.157). Genes: glmU (LMG24238_06358, A0A6J5CI25)
  N-acetyl-alpha-D-glucosamine 1-phosphate + UTP + H(+) = UDP-N-acetyl-alpha-D-glucosamine + diphosphate [RHEA:13509]
  alpha-D-glucosamine 1-phosphate + acetyl-CoA = N-acetyl-alpha-D-glucosamine 1-phosphate + CoA + H(+) [RHEA:13725]
